Organism: Enterococcus caccae ATCC BAA-1240. Proteins placed by automatic annotation (unreviewed entries).

Sub-pathway: L-leucine from 3-methyl-2-oxobutanoate
Step 1 of 4: 2-isopropylmalate synthase (EC 2.3.3.13). Genes: leuA (UC7_01399, R3WG64)
  3-methyl-2-oxobutanoate + acetyl-CoA + H2O = (2S)-2-isopropylmalate + CoA + H(+) [RHEA:21524]
Step 2 of 4: 3-isopropylmalate dehydratase (EC 4.2.1.33). Genes: leuC (UC7_01401, R3TXX1), leuD (UC7_01402, R3WXE0)
  (2R,3S)-3-isopropylmalate = (2S)-2-isopropylmalate [RHEA:32287]
Step 3 of 4: 3-isopropylmalate dehydrogenase (EC 1.1.1.85). Genes: leuB (UC7_01400, R3TZ32)
  (2R,3S)-3-isopropylmalate + NAD(+) = 4-methyl-2-oxopentanoate + CO2 + NADH [RHEA:32271]
Step 4 of 4: branched-chain-amino-acid transaminase (EC 2.6.1.42). Genes: UC7_02495 (R3W999)
  L-valine + 2-oxoglutarate = 3-methyl-2-oxobutanoate + L-glutamate [RHEA:24813]
  L-isoleucine + 2-oxoglutarate = (S)-3-methyl-2-oxopentanoate + L-glutamate [RHEA:24801]
  L-leucine + 2-oxoglutarate = 4-methyl-2-oxopentanoate + L-glutamate [RHEA:18321]

Pathway: L-leucine biosynthesis (amino-acid biosynthesis) in Enterococcus caccae ATCC BAA-1240.
